Cysteine and methionine metabolism in Francisella salina
Subsystem of KBase model GCF_000219045.1, a genome-scale metabolic model of Francisella salina. It holds 12 reactions and 9 genes.
The model file names no subsystems; reactions are grouped by the subsystem or pathway that their identifiers have in BiGG, VMH, KEGG or MetaCyc, so a group may be only a fragment of its pathway.

- Acetyl-CoA + L-Serine -> CoA + O-Acetyl-L-serine in the cytosol. acetyl-CoA:L-serine O-acetyltransferase (EC 2.3.1.30), encoded by F7308_RS01070.
- H2S + O-Acetyl-L-serine -> Acetate + L-Cysteine in the cytosol. O3-acetyl-L-serine:hydrogen-sulfide 2-amino-2-carboxyethyltransferase (EC 2.5.1.47, 2.5.1.65), encoded by F7308_RS01075.
- H2O + 5-Methylthioadenosine <-> Adenine + 5-Methylthio-D-ribose in the cytosol. Methylthioadenosine methylthioribohydrolase (EC 3.2.2.16, 3.2.2.9), encoded by F7308_RS09215.
- Phosphate + 5-Methylthioadenosine <-> Adenine + methylthioribose-1-phosphate in the cytosol. S-methyl-5'-thioadenosine:phosphate S-methyl-5-thio-alpha-D-ribosyl-transferase (EC 2.4.2.28), encoded by F7308_RS06610 and F7308_RS07040.
- H2O + S-Adenosyl-homocysteine <-> Adenine + S-Ribosylhomocysteine in the cytosol. S-Adenosyl-L-homocysteine homocysteinylribohydrolase (EC 3.2.2.9), encoded by F7308_RS09215.
- H2S + O-Acetyl-L-homoserine -> Acetate + Homocysteine in the cytosol. O-acetyl-L-homoserine:hydrogen sulfide S-(3-amino-3-carboxypropyl)transferase (EC 2.5.1.49, 4.2.99.10), encoded by F7308_RS09095.
- Homocysteine + 5-Methyltetrahydrofolate -> L-Methionine + Tetrahydrofolate in the cytosol. 5-Methyltetrahydrofolate:L-homocysteine S-methyltransferase (EC 2.1.1.13), no gene assigned.
- H2O + ATP + L-Methionine -> Phosphate + PPi + S-Adenosyl-L-methionine + H+ in the cytosol. ATP:L-methionine S-adenosyltransferase (EC 2.5.1.6), encoded by F7308_RS03240.
- H2O + L-Methionine + trdox <-> L-Methionine S-oxide + trdrd in the cytosol. L-methionine:oxidized-thioredoxin S-oxidoreductase (EC 1.8.4.13, 1.8.4.14), encoded by F7308_RS07290.
- H2S2O3 + O-Acetyl-L-homoserine + trdrd -> Acetate + H+ + Sulfite + Homocysteine + trdox in the cytosol. O-acetyl-L-homoserine acetate-lyase (L-homocysteine forming), encoded by F7308_RS09095.
- Succinyl-CoA + L-Homoserine -> CoA + O-Succinyl-L-homoserine in the cytosol. Succinyl-CoA:L-homoserine O-succinyltransferase (EC 2.3.1.46), encoded by F7308_RS09090.
- H2S + O-Succinyl-L-homoserine -> Succinate + Homocysteine in the cytosol. O4-succinyl-L-homoserine:hydrogen sulfide S-(3-amino-3-carboxypropyl)transferase (EC 2.5.1.-, 2.5.1.48), encoded by F7308_RS09095.

Genes: F7308_RS01070, F7308_RS09215, F7308_RS01075, F7308_RS06610, F7308_RS07040, F7308_RS09095, F7308_RS03240, F7308_RS07290, F7308_RS09090